A KEGG organism pathway
Organism: Chryseobacterium piperi (Prokaryotes > Bacteria > Bacteroidota > Chryseobacterium)
Genes are placed on KEGG's reference pathway by orthology. The organism may not use every step.

## Genes
CJF12_00490: long-chain fatty acid--CoA ligase [K01897; EC 6.2.1.3]
CJF12_07960: long-chain fatty acid--CoA ligase [K01897; EC 6.2.1.3]
CJF12_03230: mevalonate kinase [K00869; EC 2.7.1.36]
CJF12_08640: FAD-binding oxidoreductase [K00273; EC 1.4.3.3]
CJF12_02050: isocitrate dehydrogenase, NADP-dependent [K00031; EC 1.1.1.42]
CJF12_13850: hydroxymethylglutaryl-CoA lyase [K01640; EC 4.1.3.4]
CJF12_15690: catalase [K03781; EC 1.11.1.6]
CJF12_14200: superoxide dismutase family protein [K04565; EC 1.15.1.1]
CJF12_12480: superoxide dismutase [K04564; EC 1.15.1.1]
CJF12_13030: superoxide dismutase [K04564; EC 1.15.1.1]

The pathway described above: Peroxisome - Chryseobacterium piperi
KEGG pathway cpip04146
Class: Cellular Processes > Transport and catabolism
